Protein homeostasis > protein quality control > mitochondrial Hsp70 chaperone system
Digitaria exilis, MapMan bin assignment (PLAZA 5.0)

Identifier: 19.1.3
Parent bin: Protein homeostasis > protein quality control
Child terms with annotated genes: Protein homeostasis > protein quality control > mitochondrial Hsp70 chaperone system > chaperone (mtHsc70) (7); Protein homeostasis > protein quality control > mitochondrial Hsp70 chaperone system > co-chaperone (Hsp40) (5); Protein homeostasis > protein quality control > mitochondrial Hsp70 chaperone system > nucleotide exchange factor (MGE) (4)

Protein homeostasis > protein quality control > mitochondrial Hsp70 chaperone system > chaperone (mtHsc70) (7):
DexiUA01G0005150 Dexi9A01G0018260 DexiUA01G0023950 Dexi2B01G0020220 Dexi2B01G0017500 Dexi2A01G0018700 Dexi2A01G0021660

Protein homeostasis > protein quality control > mitochondrial Hsp70 chaperone system > co-chaperone (Hsp40) (5):
- Dexi3A01G0004090
- Dexi3B01G0004110
- Dexi4A01G0001160
- Dexi4B01G0001270
- Dexi4B01G0008650

Protein homeostasis > protein quality control > mitochondrial Hsp70 chaperone system > nucleotide exchange factor (MGE) (4):
- Dexi2A01G0014020
- Dexi2B01G0013080
- Dexi6A01G0011340
- Dexi6B01G0009410
